# Protein biosynthesis > translation elongation > eEF5 poly-P/G elongation factor activity

Organism: Trifolium pratense
Source: MapMan bin assignment (PLAZA 5.0)

Protein biosynthesis > translation elongation > eEF5 poly-P/G elongation factor activity > poly-P/G elongation factor (eEF5/eIF5A) (6):
TPR.G12278 TPR.G19942 TPR.G2035 TPR.G24880 TPR.G25641 TPR.G2821

Protein biosynthesis > translation elongation > eEF5 poly-P/G elongation factor activity > regulatory eEF5 hypusination (4):
- TPR.G18834
- TPR.G38463
- TPR.G5760
- TPR.G9556

Identifier: 17.5.3
Parent bin: Protein biosynthesis > translation elongation
Child terms with annotated genes: Protein biosynthesis > translation elongation > eEF5 poly-P/G elongation factor activity > poly-P/G elongation factor (eEF5/eIF5A) (6); Protein biosynthesis > translation elongation > eEF5 poly-P/G elongation factor activity > regulatory eEF5 hypusination (4)
